Purine nucleoside salvage in Clostridium acidisoli DSM 12555

Class: Purine metabolism. Proteins placed by automatic annotation (unreviewed entries).

Member: purine-nucleoside phosphorylase (EC 2.4.2.1). Genes: SAMN02745134_00313 (A0A1W1X084), SAMN02745134_00314 (A0A1W1X0K4)
  a purine 2'-deoxy-D-ribonucleoside + phosphate = a purine nucleobase + 2-deoxy-alpha-D-ribose 1-phosphate [RHEA:36431]
